# Lipoic acid metabolism - Clostridium tyrobutyricum
KEGG pathway ctyk00785
Organism: Clostridium tyrobutyricum (Prokaryotes > Bacteria > Clostridia > Clostridium)
Derived from the reference map by orthology, which does not show that the pathway is active here.
Class: Metabolism > Metabolism of cofactors and vitamins

Lipoic acid biosynthesis, plants and bacteria, octanoyl-ACP => dihydrolipoyl-E2/H (module M00881, complete in this genome)
1. Octanoyl-[acp] => [Lipoyl-carrier protein E2]-N6-octanoyl-L-lysine. Octanoyl-[acp] + Lipoyl-carrier protein E2 <=> [Lipoyl-carrier protein E2]-N6-octanoyl-L-lysine + Acyl-carrier protein (R12427, EC 2.3.1.181). Catalysed by lipoyl(octanoyl) transferase: CTK_C22150.
2. [Lipoyl-carrier protein E2]-N6-octanoyl-L-lysine => Enzyme N6-(dihydrolipoyl)lysine. [Lipoyl-carrier protein E2]-N6-octanoyl-L-lysine + [Fe-S] cluster scaffold protein carrying a [4Fe-4S]2+ cluster + 2 S-Adenosyl-L-methionine + 2 Reduced [2Fe-2S] ferredoxin + 8 H+ <=> Enzyme N6-(dihydrolipoyl)lysine + [Fe-S] cluster scaffold protein + 2 Hydrogen sulfide + 4 Fe2+ + 2 L-Methionine + 2 5'-Deoxyadenosine + 2 Oxidized [2Fe-2S] ferredoxin (R12423, EC 2.8.1.8). Catalysed by lipoyl synthase: CTK_C22160.
3. From the substrate of step 1: Octanoyl-[acp] => [Glycine cleavage system H]-N6-octanoyl-L-lysine. Octanoyl-[acp] + Glycine cleavage system H <=> [Glycine cleavage system H]-N6-octanoyl-L-lysine + Acyl-carrier protein (R12428, EC 2.3.1.181). Catalysed by lipoyl(octanoyl) transferase: CTK_C22150.
4. [Glycine cleavage system H]-N6-octanoyl-L-lysine => Dihydrolipoylprotein. [Glycine cleavage system H]-N6-octanoyl-L-lysine + [Fe-S] cluster scaffold protein carrying a [4Fe-4S]2+ cluster + 2 S-Adenosyl-L-methionine + 2 Reduced [2Fe-2S] ferredoxin + 8 H+ <=> Dihydrolipoylprotein + [Fe-S] cluster scaffold protein + 2 Hydrogen sulfide + 4 Fe2+ + 2 L-Methionine + 2 5'-Deoxyadenosine + 2 Oxidized [2Fe-2S] ferredoxin (R12424, EC 2.8.1.8). Catalysed by lipoyl synthase: CTK_C22160.

Further reactions
* [Dihydrolipoyllysine-residue acetyltransferase] S-acetyldihydrolipoyllysine => Acetyl-CoA + Enzyme N6-(dihydrolipoyl)lysine. Acetyl-CoA + Enzyme N6-(dihydrolipoyl)lysine <=> CoA + [Dihydrolipoyllysine-residue acetyltransferase] S-acetyldihydrolipoyllysine (R02569, EC 2.3.1.12). Catalysed by pyruvate dehydrogenase E2 component (dihydrolipoyllysine-residue acetyltransferase): acoC (CTK_C13130).
* Enzyme N6-(dihydrolipoyl)lysine <=> Enzyme N6-(lipoyl)lysine. Enzyme N6-(dihydrolipoyl)lysine + NAD+ <=> Enzyme N6-(lipoyl)lysine + NADH + H+ (R07618, EC 1.8.1.4). Catalysed by dihydrolipoyl dehydrogenase: acoL (CTK_C13140).
* Dihydrolipoylprotein <=> Lipoylprotein. Dihydrolipoylprotein + NAD+ <=> Lipoylprotein + NADH + H+ (R03815, EC 1.8.1.4). Catalysed by dihydrolipoyl dehydrogenase: acoL.

Modules complete in this genome
* Pyruvate oxidation, pyruvate => acetyl-CoA (M00307)
* Lipoic acid biosynthesis, plants and bacteria, octanoyl-ACP => dihydrolipoyl-E2/H (M00881)
